Sucrose metabolism in Bifidobacterium aemilianum

Class: Glycan biosynthesis. Proteins placed by automatic annotation (unreviewed entries).

Other members. Genes: CRD60_01690 (A0A366KA46)
